Phosphatidylglycerol biosynthesis in Vibrio maritimus

Class: Phospholipid metabolism. Proteins placed by automatic annotation (unreviewed entries).

Sub-pathway: phosphatidylglycerol from CDP-diacylglycerol
Step 2 of 2: phosphatidylglycerophosphatase (EC 3.1.3.27). Genes: JCM19235_3984 (A0A090S6R3), JCM19240_6545 (A0A090T1S8)
  a 1,2-diacyl-sn-glycero-3-phospho-(1'-sn-glycero-3'-phosphate) + H2O = a 1,2-diacyl-sn-glycero-3-phospho-(1'-sn-glycerol) + phosphate [RHEA:33751]
